# Valine, leucine and isoleucine biosynthesis - Agrobacterium vitis VAT03-9
KEGG pathway avv00290
Organism: Agrobacterium vitis VAT03-9 (Prokaryotes > Bacteria > Alphaproteobacteria > Agrobacterium)
Genes are placed on KEGG's reference pathway by orthology. The organism may not use every step.
Class: Metabolism > Amino acid metabolism

Valine/isoleucine biosynthesis, pyruvate => valine / 2-oxobutanoate => isoleucine (module M00019, complete in this genome):
Step 1: Pyruvate => (S)-2-Acetolactate. (S)-2-Acetolactate + CO2 <=> 2 Pyruvate (R00226, EC 2.2.1.6). Catalysed by acetolactate synthase I/II/III large subunit: ilvI (RvVAT039_02840), iivG (RvVAT039_03840); acetolactate synthase I/III small subunit: ilvH (RvVAT039_02830).
Step 2: (S)-2-Acetolactate <=> 3-Hydroxy-3-methyl-2-oxobutanoic acid (R05071, EC 1.1.1.86). Catalysed by ketol-acid reductoisomerase: ilvC (RvVAT039_02630).
Step 3: 3-Hydroxy-3-methyl-2-oxobutanoic acid <=> (R)-2,3-Dihydroxy-3-methylbutanoate. (R)-2,3-Dihydroxy-3-methylbutanoate + NADP+ <=> 3-Hydroxy-3-methyl-2-oxobutanoic acid + NADPH + H+ (R04440, EC 1.1.1.86). Catalysed by ketol-acid reductoisomerase: ilvC.
* Alternative to steps 2-3: (S)-2-Acetolactate => (R)-2,3-Dihydroxy-3-methylbutanoate. (R)-2,3-Dihydroxy-3-methylbutanoate + NADP+ <=> (S)-2-Acetolactate + NADPH + H+ (R04439, EC 1.1.1.86). Catalysed by ketol-acid reductoisomerase: ilvC.
Step 4: (R)-2,3-Dihydroxy-3-methylbutanoate => 3-Methyl-2-oxobutanoic acid. (R)-2,3-Dihydroxy-3-methylbutanoate <=> 3-Methyl-2-oxobutanoic acid + H2O (R04441, EC 4.2.1.9). Catalysed by dihydroxy-acid dehydratase: ilvD (RvVAT039_33730).
Step 5: 3-Methyl-2-oxobutanoic acid => L-Valine. L-Valine + 2-Oxoglutarate <=> 3-Methyl-2-oxobutanoic acid + L-Glutamate (R01214, EC 2.6.1.42). Catalysed by branched-chain amino acid aminotransferase: ilvE (RvVAT039_25440), RvVAT039_26530.
Step 6: New starting compound: 2-Oxobutanoate => (S)-2-Aceto-2-hydroxybutanoate. Pyruvate + 2-Oxobutanoate <=> (S)-2-Aceto-2-hydroxybutanoate + CO2 (R08648, EC 2.2.1.6). Catalysed by acetolactate synthase I/II/III large subunit: ilvI, iivG; acetolactate synthase I/III small subunit: ilvH.
Step 7: (S)-2-Aceto-2-hydroxybutanoate <=> (R)-3-Hydroxy-3-methyl-2-oxopentanoate (R05069, EC 1.1.1.86). Catalysed by ketol-acid reductoisomerase: ilvC.
Step 8: (R)-3-Hydroxy-3-methyl-2-oxopentanoate <=> (R)-2,3-Dihydroxy-3-methylpentanoate. (R)-2,3-Dihydroxy-3-methylpentanoate + NADP+ <=> (R)-3-Hydroxy-3-methyl-2-oxopentanoate + NADPH + H+ (R05068, EC 1.1.1.86). Catalysed by ketol-acid reductoisomerase: ilvC.
Step 9: (R)-2,3-Dihydroxy-3-methylpentanoate => (S)-3-Methyl-2-oxopentanoic acid. (R)-2,3-Dihydroxy-3-methylpentanoate <=> (S)-3-Methyl-2-oxopentanoic acid + H2O (R05070, EC 4.2.1.9). Catalysed by dihydroxy-acid dehydratase: ilvD.
Step 10: (S)-3-Methyl-2-oxopentanoic acid => L-Isoleucine. L-Isoleucine + 2-Oxoglutarate <=> (S)-3-Methyl-2-oxopentanoic acid + L-Glutamate (R02199, EC 2.6.1.42). Catalysed by branched-chain amino acid aminotransferase: ilvE, RvVAT039_26530.

Leucine biosynthesis, 2-oxoisovalerate => 2-oxoisocaproate (module M00432, complete in this genome):
Step 1: 3-Methyl-2-oxobutanoic acid + Acetyl-CoA => alpha-Isopropylmalate. alpha-Isopropylmalate + CoA <=> Acetyl-CoA + 3-Methyl-2-oxobutanoic acid + H2O (R01213, EC 2.3.3.13). Catalysed by 2-isopropylmalate synthase: leuA (RvVAT039_06200), leuA2 (RvVAT039_27170).
Step 2: alpha-Isopropylmalate <=> (2R,3S)-3-Isopropylmalate. alpha-Isopropylmalate <=> 2-Isopropylmaleate + H2O (R03968, EC 4.2.1.33). Catalysed by 3-isopropylmalate/(R)-2-methylmalate dehydratase large subunit: leuC (RvVAT039_15270); 3-isopropylmalate/(R)-2-methylmalate dehydratase small subunit: leuD (RvVAT039_16320). Then: (2R,3S)-3-Isopropylmalate <=> 2-Isopropylmaleate + H2O (R04001, EC 4.2.1.33). Catalysed by 3-isopropylmalate/(R)-2-methylmalate dehydratase large subunit: leuC; 3-isopropylmalate/(R)-2-methylmalate dehydratase small subunit: leuD.
Step 3: (2R,3S)-3-Isopropylmalate => 4-Methyl-2-oxopentanoate. (2R,3S)-3-Isopropylmalate + NAD+ <=> (2S)-2-Isopropyl-3-oxosuccinate + NADH + H+ (R04426, EC 1.1.1.85). Catalysed by 3-isopropylmalate dehydrogenase: leuB (RvVAT039_16330). Then: 4-Methyl-2-oxopentanoate + CO2 <=> (2S)-2-Isopropyl-3-oxosuccinate (R01652). Non-enzymatic.

Isoleucine biosynthesis, pyruvate => 2-oxobutanoate (module M00535, partly present):
Step 1: Pyruvate => (R)-2-Methylmalate. Reaction R07399. No gene is listed for this step.
Step 2: (R)-2-Methylmalate => 2-Methylmaleate. (R)-2-Methylmalate <=> 2-Methylmaleate + H2O (R03896, EC 4.2.1.35). Catalysed by 3-isopropylmalate/(R)-2-methylmalate dehydratase large subunit: leuC; 3-isopropylmalate/(R)-2-methylmalate dehydratase small subunit: leuD.
Step 3: 2-Methylmaleate => D-erythro-3-Methylmalate. 2-Methylmaleate + H2O <=> D-erythro-3-Methylmalate (R03898, EC 4.2.1.35). Catalysed by 3-isopropylmalate/(R)-2-methylmalate dehydratase large subunit: leuC; 3-isopropylmalate/(R)-2-methylmalate dehydratase small subunit: leuD.
Step 4: D-erythro-3-Methylmalate => 2-Oxobutanoate. 2-Oxobutanoate + CO2 + NADH + H+ <=> D-erythro-3-Methylmalate + NAD+ (R00994, EC 1.1.1.85). Catalysed by 3-isopropylmalate dehydrogenase: leuB.

Further reactions:
* L-Threonine => 2-Oxobutanoate. L-Threonine <=> 2-Oxobutanoate + Ammonia (R00996, EC 4.3.1.19). Catalysed by threonine dehydratase: ilvA (RvVAT039_00010), ilvA (RvVAT039_pl06510).
* L-Leucine <=> 4-Methyl-2-oxopentanoate. L-Leucine + 2-Oxoglutarate <=> 4-Methyl-2-oxopentanoate + L-Glutamate (R01090, EC 2.6.1.42). Catalysed by branched-chain amino acid aminotransferase: ilvE, RvVAT039_26530.

Modules complete in this genome:
* Valine/isoleucine biosynthesis, pyruvate => valine / 2-oxobutanoate => isoleucine (M00019)
* Isoleucine biosynthesis, threonine => 2-oxobutanoate => isoleucine (M00570)
* Leucine biosynthesis, 2-oxoisovalerate => 2-oxoisocaproate (M00432)
